Pathway: Oxidative phosphorylation - Peredibacter starrii
KEGG pathway psti00190
Organism: Peredibacter starrii (Prokaryotes > Bacteria > Bdellovibrionota > Peredibacter)
Projected from a reference pathway through KEGG orthologs, so not all of it need apply to this organism.
Class: Metabolism > Energy metabolism

[Reactions]
  Succinate + Quinone => Fumarate + Hydroquinone. Quinone + Succinate <=> Hydroquinone + Fumarate (R02164, EC 1.3.5.1). Catalysed by succinate dehydrogenase flavoprotein subunit: SOO65_06740; succinate dehydrogenase iron-sulfur subunit: SOO65_06735; succinate dehydrogenase cytochrome b subunit: SOO65_06745.
  Ubiquinone + NADH + H+ => Ubiquinol + NAD+. Ubiquinone + NADH + H+ + 4 H+ <=> Ubiquinol + NAD+ + 4 H+ (R11945, EC 7.1.1.2). Catalysed by NADH-quinone oxidoreductase subunit A: SOO65_01505, SOO65_05325; NADH-quinone oxidoreductase subunit B: nuoB (SOO65_05330), nuoB (SOO65_16300); NADH-quinone oxidoreductase subunit C: SOO65_05335, SOO65_16295; NADH-quinone oxidoreductase subunit D: nuoD (SOO65_05340), SOO65_16290; NADH-quinone oxidoreductase subunit E: nuoE (SOO65_05345); NADH-quinone oxidoreductase subunit F: nuoF (SOO65_05350); NADH-quinone oxidoreductase subunit G: SOO65_05355; NADH-quinone oxidoreductase subunit H: nuoH (SOO65_01510), nuoH (SOO65_05360); NADH-quinone oxidoreductase subunit I: SOO65_00980, SOO65_05365, SOO65_16285; NADH-quinone oxidoreductase subunit J: SOO65_01515, SOO65_05370; NADH-quinone oxidoreductase subunit K: nuoK (SOO65_01520), nuoK (SOO65_05375); NADH-quinone oxidoreductase subunit L: nuoL (SOO65_01525), nuoL (SOO65_05380); NADH-quinone oxidoreductase subunit M: SOO65_01530, SOO65_05385; NADH-quinone oxidoreductase subunit N: SOO65_01535, SOO65_05390; NADH-quinone oxidoreductase subunit C/D: SOO65_05485.

[Other genes on the map]
  SOO65_04505: NAD(P)/FAD-dependent oxidoreductase [K03885; EC 1.6.5.9]
  cyoE (SOO65_14030): heme o synthase [K02257; EC 2.5.1.141]
  SOO65_04820: cytochrome c oxidase subunit 3 [K02276; EC 7.1.1.9]
  SOO65_14015: cytochrome c oxidase subunit 3 [K02276; EC 7.1.1.9]
  SOO65_14045: cytochrome c oxidase subunit 3 [K02276; EC 7.1.1.9]
  SOO65_04825: cbb3-type cytochrome c oxidase subunit I [K02274; EC 7.1.1.9]
  SOO65_14020: cbb3-type cytochrome c oxidase subunit I [K02274; EC 7.1.1.9]
  SOO65_04830: c-type cytochrome [K02275; EC 7.1.1.9]
  SOO65_14025: cytochrome c oxidase subunit II [K02275; EC 7.1.1.9]
  SOO65_14155: COX15/CtaA family protein [K02259; EC 1.17.99.9]
  atpA (SOO65_01350): F0F1 ATP synthase subunit alpha [K02111; EC 7.1.2.2, 7.2.2.1]
  atpD (SOO65_01340): F0F1 ATP synthase subunit beta [K02112; EC 7.1.2.2, 7.2.2.1]
  atpG (SOO65_01345): ATP synthase F1 subunit gamma [K02115]
  SOO65_01355: F0F1 ATP synthase subunit delta [K02113]
  atpC (SOO65_01335): ATP synthase F1 subunit epsilon [K02114]
  atpB (SOO65_01460): F0F1 ATP synthase subunit A [K02108]
  SOO65_01360: ATP synthase F0 subunit B [K02109]
  SOO65_01465: ATP synthase F0 subunit C [K02110]
  SOO65_16520: inorganic diphosphatase [K01507; EC 3.6.1.1]
  ppk1 (SOO65_15930): polyphosphate kinase 1 [K00937; EC 2.7.4.1]

[Modules complete in this genome]
  NADH:quinone oxidoreductase, prokaryotes (M00144)
  Cytochrome c oxidase, prokaryotes (M00155)
  F-type ATPase, prokaryotes and chloroplasts (M00157)
